Serine biosynthesis in Rhodoferax ferrireducens T118 DSM 15236

Genome GCF_000013605.1 (Betaproteobacteria); 4 of 4 orthologous groups present.

- SerA, Phosphoglycerate dehydrogenase (COG0111; EC 1.1.1.95): RFER_RS06270 (WP_011463550.1, 310 aa), RFER_RS09435 (WP_011464161.1, 413 aa), RFER_RS15150 (WP_011465273.1, 337 aa), RFER_RS19450 (WP_011466091.1, 306 aa)
  (2R)-3-phosphoglycerate + NAD(+) = 3-phosphooxypyruvate + NADH + H(+)
- SerC, Phosphoserine aminotransferase (COG1932; EC 2.6.1.52): RFER_RS07935 (WP_011463870.1, 370 aa)
  (1) O-phospho-L-serine + 2-oxoglutarate = 3-phosphooxypyruvate + L-glutamate. (2) 4-(phosphooxy)-L-threonine + 2-oxoglutarate = (R)-3-hydroxy-2-oxo-4-phosphooxybutanoate + L-glutamate
- SerB, Phosphoserine phosphatase (COG0560; EC 3.1.3.3): RFER_RS04085 (WP_011463141.1, 201 aa), RFER_RS06675 (WP_011463631.1, 237 aa), RFER_RS12680 (WP_011464795.1, 224 aa)
  (1) O-phospho-L-serine + H2O = L-serine + phosphate. (2) O-phospho-D-serine + H2O = D-serine + phosphate
- GlyA, Glycine/serine hydroxymethyltransferase (COG0112; EC 2.1.2.1): RFER_RS13425 (WP_011464942.1, 414 aa)
  (6R)-5,10-methylene-5,6,7,8-tetrahydrofolate + glycine + H2O = (6S)-5,6,7,8-tetrahydrofolate + L-serine
